# Protein homeostasis > protein quality control > ER Quality Control (ERQC) machinery > calnexin/calreticulin chaperone system > CNX-CRT cycle > ER luminal lectin chaperone (CRT)

Organism: Physcomitrium patens
Source: MapMan bin assignment (MapMan store resource 542)

Genes assigned to this bin (2):
- pp3c14_18900v3.1
- pp3c17_18770v3.1

Identifier: 19.1.1.1.1.2
Parent bin: Protein homeostasis > protein quality control > ER Quality Control (ERQC) machinery > calnexin/calreticulin chaperone system > CNX-CRT cycle
